Organism: Mus musculus
Source: Rat Genome Database disease ontology annotations
Evidence codes: ISO sequence orthology

Genes annotated directly (4):
- Abcb1a (ATP-binding cassette, sub-family B member 1A): susceptibility, ISO PMID:16330681
- Acvr2b (activin receptor IIB): treatment, ISO PMID:30765322
- Capn2 (calpain 2): treatment, ISO PMID:25634181
- Ercc2 (excision repair cross-complementing rodent repair deficiency, complementation group 2): ISO PMID:24284041

Disease: Anthracycline-induced Cardiotoxicity
Cardiomyopathy in cancer patients caused by the use of the drug anthracyline.
Identifier: DOID:9007659
Synonyms: anthracycline-induced cardiomyopathy
Parent terms: is a Cardiotoxicity
